Vancomycin resistance - Candidatus Cloacimonas acidaminovorans
KEGG pathway caci01502
Organism: Candidatus Cloacimonas acidaminovorans (Prokaryotes > Bacteria > Cloacimonadota > Cloacimonas)
Derived from the reference map by orthology, which does not show that the pathway is active here.
Class: Human Diseases > Drug resistance: antimicrobial

Genes:
* ddlB (CLOAM1339): D-alanine--D-alanine ligase (D-alanylalanine synthetase) (D-Ala-D-Ala ligase) [K01921; EC 6.3.2.4]
* mraY (CLOAM0785): Phospho-N-acetylmuramoyl-pentapeptide-transferase (UDP-MurNAc-pentapeptide phosphotransferase) [K01000; EC 2.7.8.13]
* murG (CLOAM0782): UDP-N-acetylglucosamine--N-acetylmuramyl-(pentapeptide) pyrophosphoryl-undecaprenol N-acetylglucosamine transferase (Undecaprenyl-PP-MurNAc-pentapeptide-UDPGlcNAc GlcNAc transferase) [K02563; EC 2.4.1.227]
